Organism: Celerinatantimonas diazotrophica. Proteins placed by automatic annotation (unreviewed entries).

Sub-pathway: UDP from UMP (UMPK route)
Step 1 of 1: UMP kinase (EC 2.7.4.22). Genes: pyrH (EV690_2995, A0A4R1J9J6)
  UMP + ATP = UDP + ADP [RHEA:24400]

Sub-pathway: CTP from UDP
Step 2 of 2: CTP synthase (glutamine hydrolyzing) (EC 6.3.4.2). Genes: pyrG (EV690_2903, A0A4V2PNI4)
  UTP + L-glutamine + ATP + H2O = CTP + L-glutamate + ADP + phosphate + 2 H(+) [RHEA:26426]
  UTP + NH4(+) + ATP = CTP + ADP + phosphate + 2 H(+) [RHEA:16597]
  L-glutamine + H2O = L-glutamate + NH4(+) [RHEA:15889]

Pathway: CTP biosynthesis via de novo pathway (pyrimidine metabolism) in Celerinatantimonas diazotrophica.
